NAD(+) biosynthesis in Cannabis sativa

Class: Cofactor biosynthesis. Proteins placed by automatic annotation (unreviewed entries).

Sub-pathway: iminoaspartate from L-aspartate (oxidase route)
Step 1 of 1: L-aspartate oxidase (EC 1.4.3.16). Genes: G4B88_021137 (A0A7J6HXA5)
  L-aspartate + O2 = iminosuccinate + H2O2 [RHEA:25876]

Sub-pathway: nicotinate D-ribonucleotide from nicotinate
Step 1 of 1: nicotinate phosphoribosyltransferase (EC 6.3.4.21). Genes: G4B88_017443 (A0A7J6GDC0), LOC115714176 (A0A803PES0)
  5-phospho-alpha-D-ribose 1-diphosphate + nicotinate + ATP + H2O = nicotinate beta-D-ribonucleotide + ADP + phosphate + diphosphate [RHEA:36163]

Sub-pathway: quinolinate from iminoaspartate
Step 1 of 1: quinolinate synthase (EC 2.5.1.72). Genes: G4B88_012539 (A0A7J6DIZ5), G4B88_013384 (A0A7J6FJ35), LOC115709838 (A0A803QXK7)
  iminosuccinate + dihydroxyacetone phosphate = quinolinate + phosphate + 2 H2O + H(+) [RHEA:25888]

Sub-pathway: nicotinate D-ribonucleotide from quinolinate
Step 1 of 1: nicotinate-nucleotide diphosphorylase (carboxylating) (EC 2.4.2.19). Genes: G4B88_005849 (A0A7J6IA56)
  nicotinate beta-D-ribonucleotide + CO2 + diphosphate = quinolinate + 5-phospho-alpha-D-ribose 1-diphosphate + 2 H(+) [RHEA:12733]

Sub-pathway: deamido-NAD(+) from nicotinate D-ribonucleotide
Step 1 of 1: nicotinate-nucleotide adenylyltransferase (EC 2.7.7.18); nicotinamide-nucleotide adenylyltransferase (EC 2.7.7.1). Genes: G4B88_016603 (A0A7J6H7N3)
  nicotinate beta-D-ribonucleotide + ATP + H(+) = deamido-NAD(+) + diphosphate [RHEA:22860]
  beta-nicotinamide D-ribonucleotide + ATP + H(+) = diphosphate + NAD(+) [RHEA:21360]

Sub-pathway: NAD(+) from deamido-NAD(+) (L-Gln route)
Step 1 of 1: NAD(+) synthase (glutamine-hydrolyzing) (EC 6.3.5.1). Genes: G4B88_000295 (A0A7J6DVB8), G4B88_004652 (A0A7J6FVY7), LOC115719494 (A0A803PX24)
  deamido-NAD(+) + L-glutamine + ATP + H2O = L-glutamate + AMP + diphosphate + NAD(+) + H(+) [RHEA:24384]

Not placed at a step:
Other members. Genes: LOC115709838 (A0A7J6DW95)
